Organism: Phyllostachys edulis
Source: MapMan bin assignment (PLAZA 5.0)

Component NdhS (2):
PH02Gene30566, PH02Gene46457

Component NdhT (2):
PH02Gene40831 PH02Gene30329

Component NdhU (1):
PH02Gene33436

Component NdhV (2):
PH02Gene10561 PH02Gene16518

MapMan bin: Photosynthesis > photophosphorylation > chlororespiration > NADH dehydrogenase-like (NDH) complex > electron donor-binding subcomplex E
Identifier: 1.1.8.1.5
Parent bin: Photosynthesis > photophosphorylation > chlororespiration > NADH dehydrogenase-like (NDH) complex
Child terms with annotated genes: Photosynthesis > photophosphorylation > chlororespiration > NADH dehydrogenase-like (NDH) complex > electron donor-binding subcomplex E > component NdhS (2); Photosynthesis > photophosphorylation > chlororespiration > NADH dehydrogenase-like (NDH) complex > electron donor-binding subcomplex E > component NdhT (2); Photosynthesis > photophosphorylation > chlororespiration > NADH dehydrogenase-like (NDH) complex > electron donor-binding subcomplex E > component NdhU (1); Photosynthesis > photophosphorylation > chlororespiration > NADH dehydrogenase-like (NDH) complex > electron donor-binding subcomplex E > component NdhV (2)
